Organism: Pelecanoides urinatrix. Proteins placed by automatic annotation (unreviewed entries).

Sub-pathway: isopentenyl diphosphate from (R)-mevalonate
Step 1 of 3: mevalonate kinase (EC 2.7.1.36). Genes: Mvk (PELURI_R05067, A0A7L3C8R1)
  (R)-mevalonate + ATP = (R)-5-phosphomevalonate + ADP + H(+) [RHEA:17065]

Not placed at a step:
Other members. Genes: Pmvk_0 (PELURI_R14914, A0A7L3BSL7), Pmvk_1 (PELURI_R13413, A0A7L3CPZ8)

Pathway: isopentenyl diphosphate biosynthesis via mevalonate pathway (isoprenoid biosynthesis) in Pelecanoides urinatrix.
